Novobiocin biosynthesis - Herbinix luporum
KEGG pathway hsd00401
Organism: Herbinix luporum (Prokaryotes > Bacteria > Clostridia > Herbinix)
Projected from a reference pathway through KEGG orthologs, so not all of it need apply to this organism.
Class: Metabolism > Biosynthesis of other secondary metabolites

## Reactions
- L-Tyrosine <=> 3-(4-Hydroxyphenyl)pyruvate. L-Tyrosine + 2-Oxoglutarate <=> 3-(4-Hydroxyphenyl)pyruvate + L-Glutamate (R00734, EC 2.6.1.1, 2.6.1.9). Catalysed by aspartate aminotransferase: SD1D_1073; histidinol-phosphate aminotransferase: hisC (SD1D_2028); aspartate aminotransferase: SD1D_2029.
- Prephenate => 3-(4-Hydroxyphenyl)pyruvate. Prephenate + NAD+ <=> 3-(4-Hydroxyphenyl)pyruvate + CO2 + NADH + H+ (R01728, EC 1.3.1.12). Catalysed by prephenate dehydrogenase: SD1D_0630.
